# Styrene degradation - Brevibacterium aurantiacum
KEGG pathway blin00643
Organism: Brevibacterium aurantiacum (Prokaryotes > Bacteria > Actinomycetota > Brevibacterium)
Projected from a reference pathway through KEGG orthologs, so not all of it need apply to this organism.
Class: Metabolism > Xenobiotics biodegradation and metabolism

Reactions:
  Acrylic acid => Propenoyl-CoA. Acetyl-CoA + Acrylic acid <=> Acetate + Propenoyl-CoA (R05509, EC 2.8.3.12). Catalysed by glutaconate CoA-transferase, subunit A: BLSMQ_0575; glutaconate CoA-transferase, subunit B: BLSMQ_0576.
  Acrylamide => Acrylic acid. Acrylic acid + Ammonia <=> Acrylamide + H2O (R05551, EC 3.5.1.4). Catalysed by amidase: BLSMQ_0899, BLSMQ_2002, BLSMQ_3480.
  3-Vinylcatechol => 2-Hydroxy-6-oxoocta-2,4,7-trienoate. 3-Vinylcatechol + Oxygen <=> 2-Hydroxy-6-oxoocta-2,4,7-trienoate (R05404, EC 1.13.11.2). Catalysed by catechol 2,3-dioxygenase: BLSMQ_1378.
  Phenylacetaldehyde => Phenylacetic acid. Phenylacetaldehyde + NAD+ + H2O <=> Phenylacetic acid + NADH + H+ (R02536, EC 1.2.1.39). Catalysed by phenylacetaldehyde dehydrogenase: BLSMQ_0327.
  2-Phenylacetamide => Phenylacetic acid. 2-Phenylacetamide + H2O <=> Phenylacetic acid + Ammonia (R02540, EC 3.5.1.4). Catalysed by amidase: BLSMQ_0899, BLSMQ_2002, BLSMQ_3480.
